C21-steroid hormone metabolism in Anthoscopus minutus

Class: Lipid metabolism. Proteins placed by automatic annotation (unreviewed entries).

Member: cholesterol monooxygenase (side-chain-cleaving) (EC 1.14.15.6). Genes: Cyp11a1_0 (ANTMIN_R05528, A0A7L2E4W4), Cyp11a1_1 (ANTMIN_R08788, A0A7L2EE95)
  6 reduced [adrenodoxin] + cholesterol + 3 O2 + 6 H(+) = 4-methylpentanal + pregnenolone + 6 oxidized [adrenodoxin] + 4 H2O [RHEA:35739]
